Organism: Chryseobacterium manosquense. Proteins placed by automatic annotation (unreviewed entries).

Sub-pathway: (S)-dihydroorotate from bicarbonate
Step 1 of 3: carbamoyl-phosphate synthase (glutamine-hydrolyzing) (EC 6.3.5.5); glutaminase (EC 3.5.1.2). Genes: carA (H0S70_03695, A0A7H1DYN5)
  hydrogencarbonate + L-glutamine + 2 ATP + H2O = carbamoyl phosphate + L-glutamate + 2 ADP + phosphate + 2 H(+) [RHEA:18633]
  L-glutamine + H2O = L-glutamate + NH4(+) [RHEA:15889]
Step 1 of 3: carbamoyl-phosphate synthase (glutamine-hydrolyzing) (EC 6.3.5.5); carbamoyl-phosphate synthase (ammonia) (EC 6.3.4.16). Genes: carB (H0S70_03705, A0A7H1DYN6)
  hydrogencarbonate + L-glutamine + 2 ATP + H2O = carbamoyl phosphate + L-glutamate + 2 ADP + phosphate + 2 H(+) [RHEA:18633]
  hydrogencarbonate + NH4(+) + 2 ATP = carbamoyl phosphate + 2 ADP + phosphate + 2 H(+) [RHEA:18029]
Step 2 of 3: aspartate carbamoyltransferase (EC 2.1.3.2). Genes: pyrB (H0S70_03690, A0A7H1DYN4)
  carbamoyl phosphate + L-aspartate = N-carbamoyl-L-aspartate + phosphate + H(+) [RHEA:20013]

Sub-pathway: orotate from (S)-dihydroorotate (quinone route)
Step 1 of 1: dihydroorotate dehydrogenase (quinone) (EC 1.3.5.2). Genes: pyrD (H0S70_11250, A0A7H1DVB6)
  (S)-dihydroorotate + a quinone = orotate + a quinol [RHEA:30187]

Sub-pathway: UMP from orotate
Step 1 of 2: orotate phosphoribosyltransferase (EC 2.4.2.10). Genes: pyrE (H0S70_06075, A0A7H1DZX1)
  orotidine 5'-phosphate + diphosphate = orotate + 5-phospho-alpha-D-ribose 1-diphosphate [RHEA:10380]

Pathway: UMP biosynthesis via de novo pathway (pyrimidine metabolism) in Chryseobacterium manosquense.
